A KEGG organism pathway
Organism: Parageobacillus caldoxylosilyticus (Prokaryotes > Bacteria > Bacilli > Parageobacillus)
Projected from a reference pathway through KEGG orthologs, so not all of it need apply to this organism.

Reaction sequence 1
Step 1: Acetyl-CoA <=> Acetyl phosphate. Acetyl-CoA + Orthophosphate <=> CoA + Acetyl phosphate (R00230, EC 2.3.1.8). Catalysed by phosphate acetyltransferase: pta_1 (BV455_01881); putative phosphotransacetylase: pduL_2 (BV455_03431).
Step 2: Acetyl phosphate <=> Acetate. ATP + Acetate <=> ADP + Acetyl phosphate (R00315, EC 2.7.2.1). Catalysed by acetate kinase: ackA (BV455_02549).

Further reactions
L-Glutamate => 2-Oxoglutarate. L-Glutamate + NAD+ + H2O <=> 2-Oxoglutarate + Ammonia + NADH + H+ (R00243, EC 1.4.1.2). Catalysed by glutamate dehydrogenase: gudB (BV455_03172).
Taurine => 5-L-Glutamyl-taurine. (5-L-Glutamyl)-peptide + Taurine <=> Peptide + 5-L-Glutamyl-taurine (R01687, EC 2.3.2.2). Catalysed by gamma-glutamyltranspeptidase / glutathione hydrolase: ywrD (BV455_01962).
Taurine + Pyruvate <=> Sulfoacetaldehyde + L-Alanine (R05652, EC 2.6.1.77). Catalysed by taurine-pyruvate aminotransferase: tpa (BV455_00420).
L-Alanine <=> Pyruvate. L-Alanine + NAD+ + H2O <=> Pyruvate + Ammonia + NADH + H+ (R00396, EC 1.4.1.1). Catalysed by alanine dehydrogenase: ald_1 (BV455_01854), ald_2 (BV455_02577).

Name of this pathway: Taurine and hypotaurine metabolism - Parageobacillus caldoxylosilyticus
KEGG pathway pcal00430
Class: Metabolism > Metabolism of other amino acids

Modules complete in this genome
Phosphate acetyltransferase-acetate kinase pathway, acetyl-CoA => acetate (M00579)
